Alanine, aspartate and glutamate metabolism - Tistrella bauzanensis L16
KEGG pathway tbj00250
Organism: Tistrella bauzanensis L16
The steps and any description are KEGG's general ones. This genome's genes are matched to them by orthology.
Only part of this genome's gene assignments is listed here.
Class: Metabolism > Amino acid metabolism

[Reactions]
  (S)-1-Pyrroline-5-carboxylate <=> L-Glutamate. (S)-1-Pyrroline-5-carboxylate + NAD+ + 2 H2O <=> L-Glutamate + NADH + H+ (R00707, EC 1.2.1.88). Catalysed by RHH-type transcriptional regulator, proline utilization regulon repressor / proline dehydrogenase / delta 1-pyrroline-5-carboxylate dehydrogenase: putA (P7L64_06525).
  (S)-1-Pyrroline-5-carboxylate <=> L-Glutamate. (S)-1-Pyrroline-5-carboxylate + NADP+ + 2 H2O <=> L-Glutamate + NADPH + H+ (R00708, EC 1.2.1.88). Catalysed by RHH-type transcriptional regulator, proline utilization regulon repressor / proline dehydrogenase / delta 1-pyrroline-5-carboxylate dehydrogenase: putA.
